Beta-alanine biosynthesis in Temnothorax longispinosus

Class: Amino-acid biosynthesis. Proteins placed by automatic annotation (unreviewed entries).

Member: dihydropyrimidine dehydrogenase (NADP(+)) (EC 1.3.1.2). Genes: DBV15_03830 (A0A4S2J9Q4)
  5,6-dihydrouracil + NADP(+) = uracil + NADPH + H(+) [RHEA:18093]
